# Alanine, aspartate and glutamate metabolism - Gracilinanus agilis (agile gracile opossum)
KEGG pathway gas00250
Organism: Gracilinanus agilis (agile gracile opossum) (Eukaryotes > Animals > Mammals > Didelphimorphia)
Genes are placed on KEGG's reference pathway by orthology. The organism may not use every step.
Class: Metabolism > Amino acid metabolism

GABA (gamma-Aminobutyrate) shunt (module M00027, complete in this genome)
Step 1: L-Glutamate => 4-Aminobutanoate. L-Glutamate <=> 4-Aminobutanoate + CO2 (R00261, EC 4.1.1.15). Catalysed by glutamate decarboxylase: GAD2 (123249218), GAD1 (123239259), 123252966.
Step 2: 4-Aminobutanoate <=> Succinate semialdehyde. 4-Aminobutanoate + 2-Oxoglutarate <=> Succinate semialdehyde + L-Glutamate (R01648, EC 2.6.1.19). Catalysed by 4-aminobutyrate aminotransferase / (S)-3-amino-2-methylpropionate transaminase: ABAT (123232835).
Step 3: Succinate semialdehyde => Succinate. Succinate semialdehyde + NAD+ + H2O <=> Succinate + NADH + H+ (R00713, EC 1.2.1.24). Catalysed by succinate-semialdehyde dehydrogenase: ALDH5A1 (123240035).

Further reactions
- L-Glutamate <=> Ammonia + 2-Oxoglutarate. L-Glutamate + NAD+ + H2O <=> 2-Oxoglutarate + Ammonia + NADH + H+ (R00243, EC 1.4.1.3). Catalysed by glutamate dehydrogenase (NAD(P)+): 123255579, GLUD1 (123238260).
- L-Glutamate <=> Ammonia + 2-Oxoglutarate. L-Glutamate + NADP+ + H2O <=> 2-Oxoglutarate + Ammonia + NADPH + H+ (R00248, EC 1.4.1.3). Catalysed by glutamate dehydrogenase (NAD(P)+): 123255579, GLUD1.
- L-Glutamate => L-Glutamine. ATP + L-Glutamate + Ammonia <=> ADP + Orthophosphate + L-Glutamine (R00253, EC 6.3.1.2). Catalysed by glutamine synthetase: GLUL (123247228), 123235026.
- L-Glutamine => Ammonia + L-Glutamate. L-Glutamine + H2O <=> L-Glutamate + Ammonia (R00256, EC 3.5.1.2, 6.3.5.5). Catalysed by glutaminase: GLS (123242152), GLS2 (123250613); carbamoyl-phosphate synthase / aspartate carbamoyltransferase / dihydroorotase: CAD (123234990).
- Ammonia => Carbamoyl phosphate. 2 ATP + Ammonia + CO2 + H2O <=> 2 ADP + Orthophosphate + Carbamoyl phosphate (R00149, EC 6.3.4.16). Catalysed by carbamoyl-phosphate synthase (ammonia): CPS1 (123242723).
- L-Glutamine => Carbamoyl phosphate. 2 ATP + L-Glutamine + HCO3- + H2O <=> 2 ADP + Orthophosphate + L-Glutamate + Carbamoyl phosphate (R00575, EC 6.3.5.5). Catalysed by carbamoyl-phosphate synthase / aspartate carbamoyltransferase / dihydroorotase: CAD.
- 2-Oxoglutaramate => 2-Oxoglutarate. 2-Oxoglutaramate + H2O <=> 2-Oxoglutarate + Ammonia (R00269, EC 3.5.1.3). Catalysed by omega-amidase: NIT2 (123242401).
- L-Glutamine => D-Glucosamine 6-phosphate. L-Glutamine + D-Fructose 6-phosphate <=> L-Glutamate + D-Glucosamine 6-phosphate (R00768, EC 2.6.1.16). Catalysed by glutamine---fructose-6-phosphate transaminase (isomerizing): GFPT1 (123233442), GFPT2 (123233761).
- L-Glutamine => 5-Phosphoribosylamine. 5-Phosphoribosylamine + Diphosphate + L-Glutamate <=> L-Glutamine + 5-Phospho-alpha-D-ribose 1-diphosphate + H2O (R01072, EC 2.4.2.14). Catalysed by amidophosphoribosyltransferase: PPAT (123250978).
- (S)-1-Pyrroline-5-carboxylate <=> L-Glutamate. (S)-1-Pyrroline-5-carboxylate + NAD+ + 2 H2O <=> L-Glutamate + NADH + H+ (R00707, EC 1.2.1.88). Catalysed by 1-pyrroline-5-carboxylate dehydrogenase: ALDH4A1 (123240348).
- (S)-1-Pyrroline-5-carboxylate <=> L-Glutamate. (S)-1-Pyrroline-5-carboxylate + NADP+ + 2 H2O <=> L-Glutamate + NADPH + H+ (R00708, EC 1.2.1.88). Catalysed by 1-pyrroline-5-carboxylate dehydrogenase: ALDH4A1.
- Citrate => beta-Citryl-L-glutamate. ATP + Citrate + L-Glutamate <=> ADP + Orthophosphate + beta-Citryl-L-glutamate (R10677, EC 6.3.1.17). Catalysed by beta-citrylglutamate/N-acetylaspartylglutamate synthase: RIMKLB (123250757).
- L-Alanine <=> Pyruvate. L-Alanine + 2-Oxoglutarate <=> Pyruvate + L-Glutamate (R00258, EC 2.6.1.2). Catalysed by alanine transaminase: GPT2 (123237326), GPT (123232000).
- L-Alanine => Pyruvate. L-Alanine + Glyoxylate <=> Pyruvate + Glycine (R00369, EC 2.6.1.44). Catalysed by alanine-glyoxylate transaminase / (R)-3-amino-2-methylpropionate-pyruvate transaminase: AGXT2 (123237446); alanine-glyoxylate transaminase / serine-glyoxylate transaminase / serine-pyruvate transaminase: AGXT (123242804).
- 2-Oxosuccinamate => Oxaloacetate. 2-Oxosuccinamate + H2O <=> Oxaloacetate + Ammonia (R00348, EC 3.5.1.3). Catalysed by omega-amidase: NIT2.
- L-Aspartate <=> Oxaloacetate. L-Aspartate + 2-Oxoglutarate <=> Oxaloacetate + L-Glutamate (R00355, EC 2.6.1.1). Catalysed by aspartate aminotransferase, cytoplasmic: GOT1 (123238253), GOT1L1 (123234866); aspartate aminotransferase, mitochondrial: GOT2 (123236714).
- L-Aspartate => Oxaloacetate. L-Aspartate + H2O + Oxygen <=> Oxaloacetate + Ammonia + Hydrogen peroxide (R00357, EC 1.4.3.2). Catalysed by L-amino-acid oxidase: 123247310, 123238857.
- D-Aspartate => Oxaloacetate. D-Aspartate + H2O + Oxygen <=> Oxaloacetate + Ammonia + Hydrogen peroxide (R00359, EC 1.4.3.1). Catalysed by D-aspartate oxidase: DDO (123245451).
- L-Asparagine => L-Aspartate. L-Asparagine + H2O <=> L-Aspartate + Ammonia (R00485, EC 3.5.1.1). Catalysed by L-asparaginase / beta-aspartyl-peptidase: ASRGL1 (123251853).
- L-Aspartate => N-Acetyl-L-aspartate. Acetyl-CoA + L-Aspartate <=> CoA + N-Acetyl-L-aspartate (R00487, EC 2.3.1.17). Catalysed by aspartate N-acetyltransferase: ASPNAT (123252478).
- N-Acetyl-L-aspartate => L-Aspartate. N-Acetyl-L-aspartate + H2O <=> Acetate + L-Aspartate (R00488, EC 3.5.1.15). Catalysed by aspartoacylase: ASPA (123240218).
- L-Aspartate <=> L-Asparagine. ATP + L-Aspartate + L-Glutamine + H2O <=> AMP + Diphosphate + L-Asparagine + L-Glutamate (R00578, EC 6.3.5.4). Catalysed by asparagine synthase (glutamine-hydrolysing): 123254178.
- L-Aspartate => N6-(1,2-Dicarboxyethyl)-AMP. GTP + IMP + L-Aspartate <=> GDP + Orthophosphate + N6-(1,2-Dicarboxyethyl)-AMP (R01135, EC 6.3.4.4). Catalysed by adenylosuccinate synthase: ADSS2 (123248048), ADSS1 (123237618).
- N6-(1,2-Dicarboxyethyl)-AMP => Fumarate. N6-(1,2-Dicarboxyethyl)-AMP <=> Fumarate + AMP (R01083, EC 4.3.2.2). Catalysed by adenylosuccinate lyase: ADSL (123248950).
- L-Aspartate => N-Carbamoyl-L-aspartate. Carbamoyl phosphate + L-Aspartate <=> Orthophosphate + N-Carbamoyl-L-aspartate (R01397, EC 2.1.3.2). Catalysed by carbamoyl-phosphate synthase / aspartate carbamoyltransferase / dihydroorotase: CAD.
- L-Aspartate => N-(L-Arginino)succinate. ATP + L-Citrulline + L-Aspartate <=> AMP + Diphosphate + N-(L-Arginino)succinate (R01954, EC 6.3.4.5). Catalysed by argininosuccinate synthase: ASS1 (123233625).
- N-(L-Arginino)succinate => Fumarate. N-(L-Arginino)succinate <=> Fumarate + L-Arginine (R01086, EC 4.3.2.1). Catalysed by argininosuccinate lyase: ASL (123246825).
- N-Acetyl-L-aspartate => N-Acetylaspartylglutamate. ATP + N-Acetyl-L-aspartate + L-Glutamate <=> ADP + Orthophosphate + N-Acetylaspartylglutamate (R10678, EC 6.3.2.41, 6.3.2.42). Catalysed by beta-citrylglutamate/N-acetylaspartylglutamate synthase: RIMKLB; N-acetylaspartylglutamate/N-acetylaspartylglutamylglutamate synthase: RIMKLA (123243217).
- N-Acetylaspartylglutamate => N-Acetyl-L-aspartate. N-Acetylaspartylglutamate + H2O <=> N-Acetyl-L-aspartate + L-Glutamate (R10687, EC 3.4.17.21). Catalysed by glutamate carboxypeptidase II (folate hydrolase 1): FOLH1B (123240544).
- N-Acetylaspartylglutamate => N-Acetylaspartylglutamylglutamate. ATP + N-Acetylaspartylglutamate + L-Glutamate <=> ADP + Orthophosphate + N-Acetylaspartylglutamylglutamate (R10693, EC 6.3.2.42). Catalysed by N-acetylaspartylglutamate/N-acetylaspartylglutamylglutamate synthase: RIMKLA.
- N-Acetylaspartylglutamylglutamate => N-Acetylaspartylglutamate. N-Acetylaspartylglutamylglutamate + H2O <=> N-Acetylaspartylglutamate + L-Glutamate (R10688, EC 3.4.17.21). Catalysed by glutamate carboxypeptidase II (folate hydrolase 1): FOLH1B.

Compounds on the reference map, across all species
Ammonia; Pyruvate; L-Glutamate; 2-Oxoglutarate; Oxaloacetate; L-Alanine; Succinate; L-Aspartate; L-Glutamine; Fumarate; L-Asparagine; Citrate; Carbamoyl phosphate; Succinate semialdehyde; 4-Aminobutanoate; D-Glucosamine 6-phosphate; D-Aspartate; N-Carbamoyl-L-aspartate; 2-Oxoglutaramate; N-Acetyl-L-aspartate; 2-Oxosuccinamate; 5-Phosphoribosylamine; N-(L-Arginino)succinate; N6-(1,2-Dicarboxyethyl)-AMP; (S)-1-Pyrroline-5-carboxylate; N-Acetylaspartylglutamate; beta-Citryl-L-glutamate; N-Acetylaspartylglutamylglutamate

Modules complete in this genome
- GABA (gamma-Aminobutyrate) shunt (M00027)

Related pathways
- Glycolysis / Gluconeogenesis; Citrate cycle (TCA cycle); Arginine biosynthesis; Purine metabolism; Pyrimidine metabolism; Glycine, serine and threonine metabolism; Arginine and proline metabolism; Histidine metabolism; beta-Alanine metabolism; D-Amino acid metabolism; Glutathione metabolism; Amino sugar and nucleotide sugar metabolism; Pyruvate metabolism; Glyoxylate and dicarboxylate metabolism; Butanoate metabolism; Nicotinate and nicotinamide metabolism; Pantothenate and CoA biosynthesis; Porphyrin metabolism; Nitrogen metabolism
